# Cellular respiration > oxidative phosphorylation > cytochrome c oxidase complex > accessory assembly components > component SURF1

Organism: Lolium perenne
Source: MapMan bin assignment (PLAZA 5.0)

Genes assigned to this bin (1):
- V3.Lp_chr4_0G24378

Identifier: 2.4.5.2.8
Parent bin: Cellular respiration > oxidative phosphorylation > cytochrome c oxidase complex > accessory assembly components
